NAD(+) biosynthesis in Zooshikella ganghwensis

Class: Cofactor biosynthesis. Proteins placed by automatic annotation (unreviewed entries).

Sub-pathway: nicotinate D-ribonucleotide from nicotinate
Step 1 of 1: nicotinate phosphoribosyltransferase (EC 6.3.4.21). Genes: pncB (B9G39_18920, A0A4P9VPD6)
  5-phospho-alpha-D-ribose 1-diphosphate + nicotinate + ATP + H2O = nicotinate beta-D-ribonucleotide + ADP + phosphate + diphosphate [RHEA:36163]

Sub-pathway: nicotinate D-ribonucleotide from quinolinate
Step 1 of 1: nicotinate-nucleotide diphosphorylase (carboxylating) (EC 2.4.2.19). Genes: B9G39_19200 (A0A4P9VPI4)
  nicotinate beta-D-ribonucleotide + CO2 + diphosphate = quinolinate + 5-phospho-alpha-D-ribose 1-diphosphate + 2 H(+) [RHEA:12733]

Sub-pathway: deamido-NAD(+) from nicotinate D-ribonucleotide
Step 1 of 1: nicotinate-nucleotide adenylyltransferase (EC 2.7.7.18). Genes: B9G39_24250 (A0A4P9VTV4)
  nicotinate beta-D-ribonucleotide + ATP + H(+) = deamido-NAD(+) + diphosphate [RHEA:22860]

Sub-pathway: NAD(+) from deamido-NAD(+) (L-Gln route)
Step 1 of 1: NAD(+) synthase (glutamine-hydrolyzing) (EC 6.3.5.1). Genes: nadE (B9G39_19575, A0A4P9VPN9), nadE (B9G39_18915, A0A4P9VSK9)
  deamido-NAD(+) + L-glutamine + ATP + H2O = L-glutamate + AMP + diphosphate + NAD(+) + H(+) [RHEA:24384]

Not placed at a step:
Other members. Genes: B9G39_06385 (A0A4P9VK79)
